Alternate Carbon Metabolism in Bradyrhizobium lablabi GAS522
Subsystem of EMBL GEMs Bradyrhizobium lablabi GAS522, a genome-scale metabolic model of Bradyrhizobium lablabi GAS522. It holds 111 reactions and 120 genes.
The model file names no subsystems; reactions are grouped by the subsystem or pathway that their identifiers have in BiGG, VMH, KEGG or MetaCyc, so a group may be only a fragment of its pathway.

- H+ + NADH + 2-Dehydro-D-gluconate => D-Gluconate + NAD+ in the cytosol. 2-dehydro-D-gluconate reductase (NADH), encoded by WP_074820795.1 or WP_074824138.1.
- 5-Dehydro-D-gluconate + H+ + NADPH <=> D-Gluconate + NADP+ in the cytosol. 5-dehydro-D-gluconate reductase (EC 1.1.1.69), encoded by WP_074829136.1.
- ATP + D-Gluconate => 6-Phospho-D-gluconate + ADP + H+ in the cytosol. Gluconokinase (EC 2.7.1.12), encoded by WP_074831128.1.
- H+ + NADPH + 2-Dehydro-D-gluconate => D-Gluconate + NADP+ in the cytosol. 2-dehydro-D-gluconate reductase (NADPH) (EC 1.1.1.215), encoded by WP_074820795.1 or WP_074824138.1.
- H2O + 2-Hydroxyhepta-2-4-dienedioate => 2,4-Dihydroxyhept-2-enedioate in the cytosol. 2hh24dd hydratase, encoded by WP_074826699.1.
- 2,4-Dihydroxyhept-2-enedioate => Pyruvate + Succinic semialdehyde in the cytosol. 2,4-dihydroxyhept-2-ene-1,7-dioic acid aldolase (EC 4.1.2.52), encoded by WP_074826716.1.
- Methylisocitrate <=> Pyruvate + Succinate in the cytosol. Methylisocitrate lyase (EC 4.1.3.30), encoded by WP_074814449.1 or WP_074826767.1 or WP_074827579.1.
- 3-hydroxycinnamic acid + H+ + NADH + O2 => 2,3-dihydroxicinnamic acid + H2O + NAD+ in the cytosol. 3-hydroxycinnamate hydroxylase (EC 1.14.13.127), encoded by WP_074822652.1.
- 2,3-dihydroxicinnamic acid + O2 => H+ + 2-hydroxy-6-ketononatrienedioate in the cytosol. 2,3-dihydroxycinnamate 1,2-dioxygenase (EC 1.13.11.16), encoded by WP_074829919.1.
- H2O + 2-hydroxy-6-ketononatrienedioate => Fumarate + H+ + 2-Oxopent-4-enoate in the cytosol. 2-hydroxy-6-ketononotrienedioate hydrolase (EC 3.7.1.14), encoded by WP_074824644.1.
- H2O + 2-Oxopent-4-enoate => 4-Hydroxy-2-oxopentanoate in the cytosol. 2-oxopent-4-enoate hydratase (EC 4.2.1.80), encoded by WP_074826699.1 or WP_074830901.1.
- 3-(3-hydroxy-phenyl)propionate + H+ + NADH + O2 => 3-(2,3-Dihydroxyphenyl)propanoate + H2O + NAD+ in the cytosol. 3-(3-hydroxy-phenyl)propionate hydroxylase (EC 1.14.13.127), encoded by WP_074822652.1.
- 3-(2,3-Dihydroxyphenyl)propanoate + O2 => H+ + 2-Hydroxy-6-oxonona-2,4-diene-1,9-dioate in the cytosol. 2,3-dihydroxypheylpropionate 1,2-dioxygenase (EC 1.13.11.16), encoded by WP_074829919.1.
- H2O + 2-Hydroxy-6-oxonona-2,4-diene-1,9-dioate => H+ + 2-Oxopent-4-enoate + Succinate in the cytosol. 2-hydroxy-6-ketonona-2,4-dienedioic acid hydrolase (EC 3.7.1.14), encoded by WP_074824644.1.
- D-Ribulose 5-phosphate <=> D-Arabinose 5-phosphate in the cytosol. Arabinose-5-phosphate isomerase (EC 5.3.1.13), encoded by WP_074823439.1.
- ATP + CoA + Propionate (n-C3:0) => ADP + Phosphate + Propanoyl-CoA in the cytosol. Acetate-CoA ligase (ADP-forming) (EC 6.2.1.13), encoded by WP_074821300.1.
- H2O + Oxaloacetate + Propanoyl-CoA => 2-Methylcitrate + CoA + H+ in the cytosol. 2-methylcitrate synthase (EC 2.3.3.5), encoded by WP_074820407.1.
- 2-Methylcitrate => Cis-2-Methylaconitate + H2O in the cytosol. 2-methylcitrate dehydratase (EC 4.2.1.79), no gene assigned.
- Cis-2-Methylaconitate + H2O <=> Methylisocitrate in the cytosol. 2-methylisocitrate dehydratase (EC 4.2.1.99), encoded by WP_074821614.1.
- N-acetylmuramate 6-phosphate + H2O => N-Acetyl-D-glucosamine 6-phosphate + D-Lactate in the cytosol. N-acetylmuramate 6-phosphate hydrolase (EC 4.2.1.126), encoded by WP_074819182.1 or WP_074822110.1.
- N-Acetyl-D-glucosamine 6-phosphate + H2O => Acetate + D-Glucosamine 6-phosphate in the cytosol. N-acetylglucosamine-6-phosphate deacetylase (EC 3.5.1.25), encoded by WP_074822113.1 or WP_074825442.1.
- Methanol + NAD+ <=> Formaldehyde + H+ + NADH in the cytosol. Alcohol dehydrogenase (methanol) (EC 1.1.1.244), encoded by WP_074818576.1 or WP_074822227.1.
- D-Glyceraldehyde + H+ + NADH <=> Glycerol + NAD+ in the cytosol. Alcohol dehydrogenase (glycerol) (EC 1.1.1.72), encoded by WP_074817733.1 or WP_074827368.1.
- ATP + Glycerol => ADP + Glycerol 3-phosphate + H+ in the cytosol. Glycerol kinase (EC 2.7.1.30), encoded by WP_074819750.1.
- Glycerol 3-phosphate + NADP+ <=> Dihydroxyacetone phosphate + H+ + NADPH in the cytosol. Glycerol-3-phosphate dehydrogenase (NADP) (EC 1.1.1.94), encoded by WP_074821307.1.
- NAD+ + Butanol <=> Butanal + H+ + NADH in the cytosol. Alcohol dehydrogenase (butanol) (EC 1.1.1, 1.1.1.-), encoded by WP_074820060.1 or WP_074822227.1 or WP_074827368.1.
- Butanal + H2O + NAD+ => Butyrate (n-C4:0) + 2 H+ + NADH in the cytosol. Aldehyde dehydrogenase (butanal, NAD), encoded by WP_074823527.1.
- H2O + NAD+ + Phenylacetaldehyde <=> 2 H+ + NADH + Phenylacetic acid in the cytosol. Aldehyde dehydrogenase (phenylacetaldehyde, NAD) (EC 1.2.1.5), no gene assigned.
- ATP + CoA + Phenylacetic acid => AMP + Phenylacetyl-CoA + Diphosphate in the cytosol. Phenylacetate-CoA ligase (EC 6.2.1.30), encoded by WP_074816083.1 or WP_074826506.1.
- H+ + NADPH + O2 + Phenylacetyl-CoA => H2O + NADP+ + Ring 1,2-epoxyphenylacetyl-CoA in the cytosol. Ring 1,2-phenylacetyl-CoA epoxidase (NADPH), no gene assigned.
- Ring 1,2-epoxyphenylacetyl-CoA <=> 2-oxepin-2(3H)-ylideneacetyl-CoA in the cytosol. Ring 1,2-epoxyphenylacetyl-CoA isomerase (oxepin-CoA forming), encoded by WP_074826631.1.
- 2-oxepin-2(3H)-ylideneacetyl-CoA + 2 H2O + NADP+ => 3-oxo-5,6-dehydrosuberyl-CoA + 2 H+ + NADPH in the cytosol. Oxepin-CoA hydrolase/ 3-oxo-5,6-dehydrosuberyl-CoA semialdehyde dehydrogenase (NADP+), encoded by WP_074825023.1.
- 3-oxo-5,6-dehydrosuberyl-CoA + CoA => 2,3-dehydroadipyl-CoA + Acetyl-CoA in the cytosol. 3-oxo-5,6-dehydrosuberyl-CoA thiolase (EC 2.3.1.223), encoded by WP_074825178.1 and WP_074826631.1.
- 2,3-dehydroadipyl-CoA + H2O <=> (3S)-3-Hydroxyadipyl-CoA in the cytosol. 2,3-dehydroadipyl-CoA hydratase (EC 4.2.1.17), encoded by WP_074817320.1 or WP_074822095.1 or WP_074825180.1 or WP_074832511.1.
- (3S)-3-Hydroxyadipyl-CoA + NAD+ <=> H+ + NADH + 3-Oxoadipyl-CoA in the cytosol. 3-hydroxyadipyl-CoA dehydrogenase (NAD+) (EC 1.1.1.35), no gene assigned.
- Allantoate + 2 H+ + 2 H2O => CO2 + 2 Ammonium + (-)-Ureidoglycolate in the cytosol. Allantoate amidohydrolase (EC 3.5.3.9), encoded by WP_074825879.1.
- D Arabinose <=> D-Ribulose in the cytosol. L-fucose isomerase (EC 5.3.1.3), encoded by WP_074820559.1.
- L-Arabinose <=> L-Ribulose in the cytosol. L-arabinose isomerase (EC 5.3.1.4), no gene assigned.
- ATP + L-Ribulose => ADP + H+ + L-Ribulose 5-phosphate in the cytosol. L-ribulokinase (L-ribulose) (EC 2.7.1.16), no gene assigned.
- L-Ribulose 5-phosphate <=> D-Xylulose 5-phosphate in the cytosol. L-ribulose-phosphate 4-epimerase (EC 5.1.3.4), encoded by WP_074817712.1 or WP_074826986.1.
- H2O + Cyclic diguanosine monophosphate => H+ + 5-Phosphoguanylyl(3->5)guanosine in the cytosol. 3,5-cyclic-nucleotide phosphodiesterase, encoded by WP_074814991.1 or WP_074817166.1 or WP_074820667.1 or WP_074823853.1 or WP_074823888.1 or WP_074826205.1 or WP_074830375.1 or WP_074831149.1 or WP_079587901.1 or WP_083387644.1.
- Cytidine + H2O => Cytosine + D-Ribose in the cytosol. Cytidine hydrolase (EC 3.2.2.8), no gene assigned.
- ATP + D-Ribose => ADP + H+ + Alpha-D-Ribose 5-phosphate in the cytosol. Ribokinase (EC 2.7.1.15), encoded by WP_074826305.1 or WP_074826308.1.
- Dihydroxyacetone + Phosphoenolpyruvate => Dihydroxyacetone phosphate + Pyruvate in the cytosol. Dihydroxyacetone phosphotransferase (EC 2.7.1.121), encoded by (WP_074820174.1 and WP_074820460.1 and WP_074827357.1 and WP_074827366.1) or (WP_074820174.1 and WP_074820460.1 and WP_074827357.1 and WP_074827358.1 and WP_074827366.1).
- ATP + Deoxyribose => 2-Deoxy-D-ribose 5-phosphate + ADP + H+ in the cytosol. Deoxyribokinase (EC 2.7.1.15), encoded by WP_074826305.1.
- 2-Deoxy-D-ribose 5-phosphate => Acetaldehyde + Glyceraldehyde 3-phosphate in the cytosol. Deoxyribose-phosphate aldolase (EC 4.1.2.4), no gene assigned.
- Acetaldehyde + H2O + NAD+ => Acetate + 2 H+ + NADH in the cytosol. Aldehyde dehydrogenase (acetaldehyde, NAD) (EC 1.2.1.5), encoded by WP_074819330.1 or WP_074823527.1 or WP_074824745.1 or WP_074831841.1.
- 2-Deoxy-D-ribose 1-phosphate <=> 2-Deoxy-D-ribose 5-phosphate in the cytosol. Phosphopentomutase 2 (deoxyribose) (EC 5.4.2.7), no gene assigned.
- D-tartrate => H2O + Oxaloacetate in the cytosol. D(-)-tartrate dehydratase (EC 4.2.1.81), encoded by WP_074815649.1 or WP_074825265.1.
- Glycerol 2-phosphate + H2O => Glycerol + Phosphate in the cytosol. Glycerol-2-phosphate phosphatase (EC 3.1.3.19), encoded by WP_074819557.1.
- D-Galactarate => 5-Dehydro-4-deoxy-D-glucarate + H2O in the cytosol. Galactarate dehydratase (EC 4.2.1.42), encoded by WP_074826719.1.
- 5-Dehydro-4-deoxy-D-glucarate => 2-Hydroxy-3-oxopropanoate + Pyruvate in the cytosol. 5-dehydro-4-deoxyglucarate aldolase (EC 4.1.2.20), encoded by WP_074826716.1.
- Hydroxypyruvate <=> 2-Hydroxy-3-oxopropanoate in the cytosol. Hydroxypyruvate isomerase (EC 5.3.1.22), encoded by WP_074826571.1.
- 2-Hydroxy-3-oxopropanoate + H+ + NADH <=> (R)-Glycerate + NAD+ in the cytosol. Tartronate semialdehyde reductase (EC 1.1.1.60), encoded by WP_074823147.1 or WP_074825806.1 or WP_074826566.1 or WP_074827228.1 or WP_074829048.1.
- D-Glucuronate <=> D-Fructuronate in the cytosol. Glucuronate isomerase (D-glucuronate) (EC 5.3.1.12), no gene assigned.
- D-Mannonate + NAD+ <=> D-Fructuronate + H+ + NADH in the cytosol. Mannonate oxidoreductase (EC 1.1.1.57), encoded by WP_074825827.1.
- ATP + D-Mannose => ADP + H+ + D-Mannose 6-phosphate in the cytosol. Hexokinase (D-mannose:ATP) (EC 2.7.1.7), no gene assigned.
- D-Mannose 6-phosphate <=> D-Fructose 6-phosphate in the cytosol. Mannose-6-phosphate isomerase (EC 5.3.1.8), encoded by WP_074817706.1 or WP_074819910.1 or WP_074827254.1.
- NAD+ + D-Sorbitol 6-phosphate <=> D-Fructose 6-phosphate + H+ + NADH in the cytosol. Sorbitol-6-phosphate dehydrogenase (EC 1.1.1.140), encoded by WP_074819888.1.
- D-Mannose 1-phosphate <=> D-Mannose 6-phosphate in the cytosol. Phosphomannomutase (EC 5.4.2.8), encoded by WP_074820129.1 or WP_074827254.1.
- H+ + Hydroxypyruvate + NADH => (R)-Glycerate + NAD+ in the cytosol. Hydroxypyruvate reductase (NADH) (EC 1.1.1.81), encoded by WP_074819494.1 or WP_074820795.1 or WP_074824102.1 or WP_074824138.1.
- H+ + Hydroxypyruvate + NADPH => (R)-Glycerate + NADP+ in the cytosol. Hydroxypyruvate reductase (NADPH) (EC 1.1.1.81), encoded by WP_074819494.1 or WP_074820795.1 or WP_074824138.1.
- 5-Dehydro-D-gluconate + H+ + NADH <=> L-Idonate + NAD+ in the cytosol. L-idonate 5-dehydrogenase (EC 1.1.1.366), encoded by WP_074825832.1.
- 5-Dehydro-D-gluconate + H+ + NADPH => L-Idonate + NADP+ in the cytosol. L-indonate 5-dehydrogenase (NADP) (EC 1.1.1.264), encoded by WP_074825832.1.
- Myo-Inositol + NADP+ <=> H+ + NADPH + 2-Inosose in the cytosol. Ketoinositol reductase, encoded by WP_074825804.1.
- H2O + L-Lactaldehyde + NAD+ => 2 H+ + L-Lactate + NADH in the cytosol. Lactaldehyde dehydrogenase (EC 1.2.1.22), encoded by WP_074817733.1 or WP_074823527.1.
- H+ + L-Lactaldehyde + NADH <=> (S)-Propane-1,2-diol + NAD+ in the cytosol. Lacaldehyde reductase (S-propane-1,2-diol forming) (EC 1.1.1.77), encoded by WP_074820060.1 or WP_074822227.1.
- D-Malate + NAD+ => CO2 + NADH + Pyruvate in the cytosol. Malate decarboxylating oxidoreductase (decarboxylating) (EC 1.1.1.83), encoded by WP_074826132.1 or WP_074826529.1.
- Succinyl-CoA => (R)-Methylmalonyl-CoA in the cytosol. Methylmalonyl-CoA mutase (EC 5.4.99.2), encoded by WP_079585987.1 or (WP_074826911.1 and WP_074831869.1).
- (R)-Methylmalonyl-CoA <=> (S)-Methylmalonyl-CoA in the cytosol. Methylmalonyl-CoA epimerase (EC 5.1.99.1), encoded by WP_074824952.1 or WP_074832629.1.
- H+ + (S)-Methylmalonyl-CoA => CO2 + Propanoyl-CoA in the cytosol. Methylmalonyl-CoA decarboxylase (EC 4.1.1.9), no gene assigned.
- D-Mannonate => 2-Dehydro-3-deoxy-D-gluconate + H2O in the cytosol. D-mannonate hydrolyase (EC 4.2.1.8), encoded by WP_079586549.1.
- 2-Dehydro-3-deoxy-D-gluconate + ATP => 2-Dehydro-3-deoxy-D-gluconate 6-phosphate + ADP + H+ in the cytosol. 2-dehydro-3-deoxygluconokinase (EC 2.7.1.45), encoded by WP_074828231.1.
- 2-Phosphoglycolate + H2O => Glycolate + Phosphate in the cytosol. Phosphoglycolate phosphatase (EC 3.1.3.18), encoded by WP_074824030.1 or WP_074825383.1 or WP_074832079.1.
- Glycolate + Ubiquinone-8 => Glyoxylate + Ubiquinol-8 in the cytosol. Glycolate oxidase, encoded by (WP_074823722.1 and WP_074823727.1) or (WP_074823722.1 and WP_074823727.1 and WP_074823729.1).
- Glycolate + Menaquinone 8 => Glyoxylate + Menaquinol 8 in the cytosol. Glycolate oxidase, encoded by (WP_074823722.1 and WP_074823727.1) or (WP_074823722.1 and WP_074823727.1 and WP_074823729.1).
- 2-Demethylmenaquinone 8 + Glycolate => 2-Demethylmenaquinol 8 + Glyoxylate in the cytosol. Glycolate oxidase, encoded by (WP_074823722.1 and WP_074823727.1) or (WP_074823722.1 and WP_074823727.1 and WP_074823729.1).
- D-Glucose 1-phosphate <=> D-Glucose 6-phosphate in the cytosol. Phosphoglucomutase (EC 5.4.2.5), encoded by WP_074819067.1 or WP_074824030.1 or WP_074824081.1 or WP_083387704.1.
- D-Glucose 6-phosphate + UDPglucose => H+ + Alpha,alpha'-Trehalose 6-phosphate + UDP in the cytosol. Alpha,alpha-trehalose-phosphate synthase (UDP-forming) (EC 2.4.1.15), encoded by WP_074821973.1.
- H2O + Alpha,alpha'-Trehalose 6-phosphate => D-Glucose 6-phosphate + D-Glucose in the cytosol. Trehalose-6-phosphate hydrolase (EC 3.2.1.93), encoded by WP_074819912.1.
- D-Glucose <=> D-Fructose in the cytosol. Xylose isomerase (EC 5.3.1.5), no gene assigned.
- ATP + D-Fructose => ADP + D-Fructose 6-phosphate + H+ in the cytosol. Hexokinase (D-fructose:ATP) (EC 2.7.1.4), encoded by WP_074824940.1.
- H2O + Alpha,alpha'-Trehalose 6-phosphate => Phosphate + Trehalose in the cytosol. Trehalose-phosphatase (EC 3.1.3.12), encoded by WP_074821969.1 or WP_074821973.1.
- Trehalose <=> Maltose in the cytosol. Maltose trehalose isomerase (EC 5.4.99.16), encoded by WP_074820605.1 or WP_074831130.1.
- Maltose + Maltotriose => D-Glucose + Maltotetraose in the cytosol. Amylomaltase (maltotriose) (EC 2.4.1.25), encoded by WP_074818351.1.
- Maltose + Maltotetraose => D-Glucose + Maltopentaose in the cytosol. Amylomaltase (maltotetraose) (EC 2.4.1.25), encoded by WP_074818351.1.
- Maltose + Maltopentaose => D-Glucose + Maltohexaose in the cytosol. Amylomaltase (maltopentaose) (EC 2.4.1.25), encoded by WP_074818351.1.
- Maltose + Maltohexaose => D-Glucose + Maltoheptaose in the cytosol. Amylomaltase (maltohexaose) (EC 2.4.1.25), encoded by WP_074818351.1.
- H2O + Maltoheptaose => D-Glucose + Maltohexaose in the cytosol. Maltodextrin glucosidase (maltoheptaose) (EC 3.2.1.20), encoded by WP_074819912.1.
- H2O + Maltohexaose => D-Glucose + Maltopentaose in the cytosol. Maltodextrin glucosidase (maltohexaose) (EC 3.2.1.20), encoded by WP_074819912.1.
- H2O + Maltopentaose => D-Glucose + Maltotetraose in the cytosol. Maltodextrin glucosidase (maltopentaose) (EC 3.2.1.74), encoded by WP_074819912.1.
- H2O + Maltotetraose => D-Glucose + Maltotriose in the cytosol. Maltodextrin glucosidase (maltotetraose), encoded by WP_074819912.1.
- H2O + Maltotriose => D-Glucose + Maltose in the cytosol. Maltodextrin glucosidase (maltotriose) (EC 3.2.1.20), encoded by WP_074819912.1.
- Maltotetraose => Maltosyltrehalose in the cytosol. Maltooligosyltrehalose synthase (maltotetraose), encoded by WP_074818365.1.
- H2O + Maltosyltrehalose => Maltose + Trehalose in the cytosol. Maltooligosyltrehalose trehalohydrolase (maltosyltrehalose), encoded by WP_074818362.1.
- Maltopentaose => Maltotriosyltrehalose in the cytosol. Maltooligosyltrehalose synthase (maltopentaose), encoded by WP_074818365.1.
- H2O + Maltotriosyltrehalose => Maltotriose + Trehalose in the cytosol. Maltooligosyltrehalose trehalohydrolase (maltotriosyltrehalose), encoded by WP_074818362.1.
- Maltohexaose => Maltotetraosyltrehalose in the cytosol. Maltooligosyltrehalose synthase (maltohexaose), encoded by WP_074818365.1.
- H2O + Maltotetraosyltrehalose => Maltotetraose + Trehalose in the cytosol. Maltooligosyltrehalose trehalohydrolase (maltotetraosyltrehalose), encoded by WP_074818362.1.
- Maltoheptaose => Maltopentaosyltrehalose in the cytosol. Maltooligosyltrehalose synthase (maltoheptaose), encoded by WP_074818365.1.
- H2O + Maltopentaosyltrehalose => Maltopentaose + Trehalose in the cytosol. Maltooligosyltrehalose trehalohydrolase (maltopentaosyltrehalose), encoded by WP_074818362.1.
- H2O + Sucrose => D-Fructose + D-Glucose in the cytosol. Sucrose hydrolyzing enzyme (EC 3.2.1.48), encoded by WP_074819912.1.
- 2-Oxoglutarate + O2 + Taurine => Aminoacetaldehyde + CO2 + H+ + Sulfite + Succinate in the cytosol. Taurine dioxygenase (EC 1.14.11.17), encoded by WP_074814827.1.
- UDPglucose <=> UDPgalactose in the cytosol. UDPglucose 4-epimerase (EC 5.1.3.2), encoded by WP_074815994.1 or WP_074816522.1 or WP_074825035.1 or WP_074826273.1 or WP_074828228.1.
- (S)-3-Methyl-2-oxopentanoate + CoA + Ferredoxin (oxidized form 4:2) <=> CO2 + H+ + 2-Methylbutanoyl-CoA + Ferredoxin (reduced form 4:2) in the cytosol. 3-methyl-2-oxopentanoate dehydrogenase (ferredoxin), no gene assigned.
- Formyl-CoA + Oxalate <=> Formate + Oxalyl-CoA in the cytosol. Formyl-CoA Transferase (EC 2.8.3.16), encoded by WP_074827140.1.
- H+ + Oxalyl-CoA => CO2 + Formyl-CoA in the cytosol. Oxalyl-CoA decarboxylase (EC 4.1.1.8), encoded by WP_074827142.1.
- Gamma-glutamyl-gamma-butyraldehyde + H2O + NADP+ <=> Gamma-glutamyl-gamma aminobutyric acid + 2 H+ + NADPH in the cytosol. Gamma-glutamyl-gamma aminobutyric acid dehydrogenase (EC 1.2.1.-), encoded by WP_074824745.1.
- Gamma-glutamyl-gamma aminobutyric acid + H2O => 4-Aminobutanoate + L-Glutamate in the cytosol. Gamma-glutamyl-gamma-aminobutyric acid hydrolase (EC 3.5.1.94), encoded by WP_074832533.1.
- ATP + L-Glutamate + Putrescine => ADP + Gamma-glutamyl-putrescine + H+ + Phosphate in the cytosol. Gamma glutamyl putrescine synthase (EC 6.3.1.11), no gene assigned.
- Gamma-glutamyl-putrescine + H2O + O2 => Gamma-glutamyl-gamma-butyraldehyde + Hydrogen peroxide + Ammonium in the cytosol. Gamma glutamyl putrescine oxidase, encoded by WP_074815828.1 or WP_074825905.1.

Genes: WP_074820795.1, WP_074824138.1, WP_074826699.1, WP_074822652.1, WP_074829136.1, WP_074823439.1, WP_074821300.1, WP_074819182.1, WP_074822110.1, WP_074822113.1, WP_074825442.1, WP_074818576.1, WP_074822227.1, WP_074817733.1, WP_074827368.1, WP_074820060.1, WP_074819330.1, WP_074823527.1, WP_074824745.1, WP_074831841.1, WP_074825879.1, WP_074818351.1, WP_074820559.1, WP_074814991.1, WP_074817166.1, WP_074820667.1, WP_074823853.1, WP_074823888.1, WP_074826205.1, WP_074830375.1, WP_074831149.1, WP_079587901.1, WP_083387644.1, WP_074828231.1, WP_074817320.1, WP_074822095.1, WP_074825180.1, WP_074832511.1, WP_074820174.1, WP_074820460.1, WP_074827357.1, WP_074827366.1, WP_074827358.1, WP_074829919.1, WP_074826716.1, WP_074826305.1, WP_074815649.1, WP_074825265.1, WP_074827140.1, WP_074819557.1, WP_074821307.1, WP_074826719.1, WP_074832533.1, WP_074815828.1, WP_074825905.1, WP_074823722.1, WP_074823727.1, WP_074823729.1, WP_074819750.1, WP_074831128.1, WP_074824940.1, WP_074824644.1, WP_074826571.1, WP_074819494.1, WP_074824102.1, WP_074825832.1, WP_074825804.1, WP_074826132.1, WP_074826529.1, WP_074817706.1, WP_074819910.1, WP_074827254.1, WP_074825827.1, WP_074814449.1, WP_074826767.1, WP_074827579.1, WP_074820407.1, WP_074821614.1, WP_074819912.1, WP_074824952.1, WP_074832629.1, WP_079585987.1, WP_074826911.1, WP_074831869.1, WP_079586549.1, WP_074818362.1, WP_074818365.1, WP_074820605.1, WP_074831130.1, WP_074830901.1, WP_074827142.1, WP_074825023.1, WP_074825178.1, WP_074826631.1, WP_074816083.1, WP_074826506.1, WP_074824030.1, WP_074825383.1, WP_074832079.1, WP_074819067.1, WP_074824081.1, WP_083387704.1, WP_074820129.1, WP_074826308.1, WP_074817712.1, WP_074826986.1, WP_074819888.1, WP_074814827.1, WP_074821969.1, WP_074821973.1, WP_074823147.1, WP_074825806.1, WP_074826566.1, WP_074827228.1, WP_074829048.1, WP_074815994.1, WP_074816522.1, WP_074825035.1, WP_074826273.1, WP_074828228.1